Lipopolysaccharide biosynthesis - Brucella anthropi OAB
KEGG pathway oah00540
Organism: Brucella anthropi OAB (Prokaryotes > Bacteria > Alphaproteobacteria > Brucella)
Projected from a reference pathway through KEGG orthologs, so not all of it need apply to this organism.
Class: Metabolism > Glycan biosynthesis and metabolism

Lipopolysaccharide (LPS) is the major component of the outer membrane of Gram-negative bacteria consisting of three domains: a hydrophobic anchor called lipid A, a non-repeating core oligosaccharide (OS) and a repetitive glycan polymer called O-antigen or O-polysaccharide (O-PS). The enzymes for the biosynthesis of lipid A are well conserved among Gram-negative bacterial species. The core OS connecting lipid A with O-antigen is divided into inner and outer parts. Five core types, K-12 and R1-R4, are identified in Escherichia coli, with the common inner part composed of Kdo (ketodeoxyoctulosonic acid) and Hep (heptose) residues and the outer part made of various sugar residues. O-antigen is the most variable part used for serotyping of pathogenic Escherichia coli, where about 170 types are known. All three domains are involved in toxicity, pathogenicity, antimicrobial resistance and other activities.

KDO2-lipid A biosynthesis, Raetz pathway, LpxL-LpxM type (module M00060, partly present):
1. UDP-N-acetyl-alpha-D-glucosamine => UDP-3-O-(3-hydroxytetradecanoyl)-N-acetylglucosamine. (3R)-3-Hydroxytetradecanoyl-[acyl-carrier protein] + UDP-N-acetyl-alpha-D-glucosamine <=> Acyl-carrier protein + UDP-3-O-(3-hydroxytetradecanoyl)-N-acetylglucosamine (R04567, EC 2.3.1.129). Catalysed by UDP-N-acetylglucosamine acyltransferase: lpxA (DR92_1531).
2. UDP-3-O-(3-hydroxytetradecanoyl)-N-acetylglucosamine => UDP-3-O-(3-hydroxytetradecanoyl)-D-glucosamine. UDP-3-O-(3-hydroxytetradecanoyl)-N-acetylglucosamine + H2O <=> UDP-3-O-(3-hydroxytetradecanoyl)-D-glucosamine + Acetate (R04587, EC 3.5.1.108). Catalysed by UDP-3-O-[3-hydroxymyristoyl] N-acetylglucosamine deacetylase: lpxC (DR92_1235).
3. UDP-3-O-(3-hydroxytetradecanoyl)-D-glucosamine => UDP-2,3-bis(3-hydroxytetradecanoyl)glucosamine. UDP-3-O-(3-hydroxytetradecanoyl)-D-glucosamine + (3R)-3-Hydroxytetradecanoyl-[acyl-carrier protein] <=> UDP-2,3-bis(3-hydroxytetradecanoyl)glucosamine + Acyl-carrier protein (R04550, EC 2.3.1.191). Catalysed by UDP-3-O-[3-hydroxymyristoyl] glucosamine N-acyltransferase: lpxD (DR92_1529).
4. UDP-2,3-bis(3-hydroxytetradecanoyl)glucosamine => Lipid X. UDP-2,3-bis(3-hydroxytetradecanoyl)glucosamine + H2O <=> UMP + Lipid X (R04549, EC 3.6.1.54). Catalysed by UDP-2,3-diacylglucosamine hydrolase: DR92_1532.
5. UDP-2,3-bis(3-hydroxytetradecanoyl)glucosamine + Lipid X => Lipid A disaccharide. UDP-2,3-bis(3-hydroxytetradecanoyl)glucosamine + Lipid X <=> UDP + Lipid A disaccharide (R04606, EC 2.4.1.182). Catalysed by lipid-A-disaccharide synthase: lpxB (DR92_1533).
6. Lipid A disaccharide => 2,3,2'3'-Tetrakis(3-hydroxytetradecanoyl)-D-glucosaminyl-1,6-beta-D-glucosamine 1,4'-bisphosphate. ATP + Lipid A disaccharide <=> ADP + 2,3,2'3'-Tetrakis(3-hydroxytetradecanoyl)-D-glucosaminyl-1,6-beta-D-glucosamine 1,4'-bisphosphate (R04657, EC 2.7.1.130). Catalysed by tetraacyldisaccharide 4'-kinase: lpxK (DR92_3456).
7. 2,3,2'3'-Tetrakis(3-hydroxytetradecanoyl)-D-glucosaminyl-1,6-beta-D-glucosamine 1,4'-bisphosphate => 3-Deoxy-D-manno-octulosonyl-lipid IV(A). 2,3,2'3'-Tetrakis(3-hydroxytetradecanoyl)-D-glucosaminyl-1,6-beta-D-glucosamine 1,4'-bisphosphate + CMP-3-deoxy-D-manno-octulosonate <=> 3-Deoxy-D-manno-octulosonyl-lipid IV(A) + CMP (R04658, EC 2.4.99.12). Catalysed by 3-deoxy-D-manno-octulosonic-acid transferase: DR92_3457.
8. 3-Deoxy-D-manno-octulosonyl-lipid IV(A) => KDO2-lipid IVA. 3-Deoxy-D-manno-octulosonyl-lipid IV(A) + CMP-3-deoxy-D-manno-octulosonate <=> KDO2-lipid IVA + CMP (R05074, EC 2.4.99.13). Catalysed by 3-deoxy-D-manno-octulosonic-acid transferase: DR92_3457.
9. KDO2-lipid IVA => Lauroyl-KDO2-lipid IV(A). Dodecanoyl-[acyl-carrier protein] + KDO2-lipid IVA <=> Lauroyl-KDO2-lipid IV(A) + Acyl-carrier protein (R05146, EC 2.3.1.241). Catalysed by Kdo2-lipid IVA lauroyltransferase/acyltransferase: DR92_1835.
10. Lauroyl-KDO2-lipid IV(A) => KDO2-lipid A. Reaction R05075. No gene is listed for this step.

Further reactions:
  1-Dephospho-KDO2-lipid A => 1-PEtN-KDO2-lipid A. Phosphatidylethanolamine + 1-Dephospho-KDO2-lipid A <=> Diacylglycerol + 1-PEtN-KDO2-lipid A (R12202, EC 2.7.8.43). Catalysed by lipid A ethanolaminephosphotransferase: DR92_561.
  KDO2-lipid A => KDO2-lipid A 1-(2-aminoethyl diphosphate). Phosphatidylethanolamine + KDO2-lipid A <=> Diacylglycerol + KDO2-lipid A 1-(2-aminoethyl diphosphate) (R11555, EC 2.7.8.43). Catalysed by lipid A ethanolaminephosphotransferase: DR92_561.
  KDO2-lipid A 1-(2-aminoethyl diphosphate) => KDO2-lipid A 1,4'-bis(2-aminoethyl diphosphate). Phosphatidylethanolamine + KDO2-lipid A 1-(2-aminoethyl diphosphate) <=> Diacylglycerol + KDO2-lipid A 1,4'-bis(2-aminoethyl diphosphate) (R11557, EC 2.7.8.43). Catalysed by lipid A ethanolaminephosphotransferase: DR92_561.
  Octadecanoyl-[acyl-carrier protein] + H. pylori KDO2-lipid IVA <=> Stearoyl-KDO2-lipid IVA + Acyl-carrier protein (R12193, EC 2.3.1.-). Catalysed by Kdo2-lipid IVA lauroyltransferase/acyltransferase: DR92_1835.
  3-Deoxy-D-manno-octulosonyl-lipid IV(A) + CMP-3-deoxy-D-manno-octulosonate <=> Di[3-deoxy-D-manno-octulosonyl]-lipid IV(A) + CMP (R06285, EC 2.4.99.13). Catalysed by 3-deoxy-D-manno-octulosonic-acid transferase: DR92_3457.

Other genes on the map:
  DR92_2332: O-Antigen ligase family protein [K02847; EC 2.4.99.26]
